Glycerol degradation via glycerol kinase pathway in Streptococcus equi subsp. zooepidemicus H70

Class: Polyol metabolism. Proteins placed by automatic annotation (unreviewed entries).

Sub-pathway: sn-glycerol 3-phosphate from glycerol
Step 1 of 1: glycerol kinase (EC 2.7.1.30). Genes: glpK (SZO_03690, C0MGU7)
  glycerol + ATP = sn-glycerol 3-phosphate + ADP + H(+) [RHEA:21644]
